Organism: Paenibacillus stellifer. Proteins placed by automatic annotation (unreviewed entries).

Sub-pathway: (S)-tetrahydrodipicolinate from L-aspartate
Step 1 of 4: aspartate kinase (EC 2.7.2.4). Genes: PSTEL_16155 (A0A089LSA9), PSTEL_18320 (A0A089N7J4)
  L-aspartate + ATP = 4-phospho-L-aspartate + ADP [RHEA:23776]
Step 3 of 4: 4-hydroxy-tetrahydrodipicolinate synthase (EC 4.3.3.7). Genes: dapA (PSTEL_16150, A0A089LWB9)
  L-aspartate 4-semialdehyde + pyruvate = (2S,4S)-4-hydroxy-2,3,4,5-tetrahydrodipicolinate + H2O + H(+) [RHEA:34171]
Step 4 of 4: 4-hydroxy-tetrahydrodipicolinate reductase (EC 1.17.1.8). Genes: dapB (PSTEL_17375, A0A089N755)
  (S)-2,3,4,5-tetrahydrodipicolinate + NAD(+) + H2O = (2S,4S)-4-hydroxy-2,3,4,5-tetrahydrodipicolinate + NADH + H(+) [RHEA:35323]
  (S)-2,3,4,5-tetrahydrodipicolinate + NADP(+) + H2O = (2S,4S)-4-hydroxy-2,3,4,5-tetrahydrodipicolinate + NADPH + H(+) [RHEA:35331]

Sub-pathway: LL-2,6-diaminopimelate from (S)-tetrahydrodipicolinate (succinylase route)
Step 3 of 3: succinyl-diaminopimelate desuccinylase (EC 3.5.1.18). Genes: PSTEL_18710 (A0A089M003)
  N-succinyl-(2S,6S)-2,6-diaminopimelate + H2O = (2S,6S)-2,6-diaminopimelate + succinate [RHEA:22608]

Sub-pathway: DL-2,6-diaminopimelate from LL-2,6-diaminopimelate
Step 1 of 1: diaminopimelate epimerase (EC 5.1.1.7). Genes: dapF (PSTEL_12355, A0A089N4U5)
  (2S,6S)-2,6-diaminopimelate = meso-2,6-diaminopimelate [RHEA:15393]

Sub-pathway: L-lysine from DL-2,6-diaminopimelate
Step 1 of 1: diaminopimelate decarboxylase (EC 4.1.1.20). Genes: lysA (PSTEL_17870, A0A089LT26)
  meso-2,6-diaminopimelate + H(+) = L-lysine + CO2 [RHEA:15101]

Pathway: L-lysine biosynthesis via DAP pathway (amino-acid biosynthesis) in Paenibacillus stellifer.
